Pentose phosphate pathway in Loa loa

Class: Carbohydrate degradation. Proteins placed by automatic annotation (unreviewed entries).

Sub-pathway: D-ribose 5-phosphate from D-ribulose 5-phosphate (non-oxidative stage)
Step 1 of 1: ribose-5-phosphate isomerase (EC 5.3.1.6). Genes: A0A1I7VMS3
  aldehydo-D-ribose 5-phosphate = D-ribulose 5-phosphate [RHEA:14657]

Sub-pathway: D-glyceraldehyde 3-phosphate and beta-D-fructose 6-phosphate from D-ribose 5-phosphate and D-xylulose 5-phosphate (non-oxidative stage)
Step 2 of 3: transaldolase (EC 2.2.1.2). Genes: A0A1I7W406
  D-sedoheptulose 7-phosphate + D-glyceraldehyde 3-phosphate = D-erythrose 4-phosphate + beta-D-fructose 6-phosphate [RHEA:17053]

Sub-pathway: D-ribulose 5-phosphate from D-glucose 6-phosphate (oxidative stage)
Step 1 of 3: glucose-6-phosphate dehydrogenase (NADP(+)) (EC 1.1.1.49); glucose-6-phosphate dehydrogenase [NAD(P)(+)] (EC 1.1.1.363). Genes: A0A1I7VF59
  D-glucose 6-phosphate + NADP(+) = 6-phospho-D-glucono-1,5-lactone + NADPH + H(+) [RHEA:15841]
Step 2 of 3: 6-phosphogluconolactonase (EC 3.1.1.31). Genes: LOAG_00356 (A0A1I7VPL8)
  6-phospho-D-glucono-1,5-lactone + H2O = 6-phospho-D-gluconate + H(+) [RHEA:12556]
Step 3 of 3: phosphogluconate dehydrogenase (NADP(+)-dependent, decarboxylating) (EC 1.1.1.44). Genes: LOAG_08072 (A0A1I7VFM9)
  6-phospho-D-gluconate + NADP(+) = D-ribulose 5-phosphate + CO2 + NADPH [RHEA:10116]
